# Araha.8689s0023 targets

Organism: Arabidopsis halleri
Source: PlantRegMap
Method: promoter motif matches that lie in conserved elements or pass the FunTFBS conservation filter

Targets with a functional binding site (FunTFBS) (38):
Araha.43105s0001, Araha.1906s0014, Araha.24158s0006, Araha.5599s0009, Araha.17879s0001, Araha.0303s0006, Araha.0437s0001, Araha.3034s0008, Araha.0769s0006, Araha.13019s0002, Araha.17390s0007, Araha.0439s0010, Araha.13660s0009, Araha.11551s0015, Araha.15521s0005, Araha.19488s0003, Araha.12817s0001, Araha.22441s0001, Araha.17390s0006, Araha.23368s0001, Araha.3287s0004, Araha.4262s0009, Araha.11357s0007, Araha.11900s0006, Araha.57891s0004,
Araha.9920s0006, Araha.21615s0004, Araha.12364s0002, Araha.10136s0007, Araha.7640s0004, Araha.0118s0004, Araha.0298s0004, Araha.4747s0010, Araha.7989s0007, Araha.0447s0005, Araha.3105s0039, Araha.6102s0006, Araha.17420s0008

Targets with a motif in a conserved element (106):
Araha.7430s0001, Araha.13048s0006, Araha.30365s0003, Araha.30680s0003, Araha.4965s0005, Araha.5588s0004, Araha.4235s0010, Araha.0550s0011, Araha.12619s0009, Araha.1197s0005, Araha.31673s0008, Araha.17718s0003, Araha.27186s0003, Araha.3248s0006, Araha.31973s0004, Araha.13516s0015, Araha.47494s0004, Araha.19888s0006, Araha.2977s0006, Araha.5150s0011, Araha.4512s0001, Araha.9679s0002, Araha.45777s0002, Araha.7369s0014, Araha.23826s0002,
Araha.0279s0002, Araha.8312s0004, Araha.8312s0003, Araha.1020s0002, Araha.13104s0005, Araha.5259s0003, Araha.0361s0002, Araha.0863s0007, Araha.2660s0003, Araha.24650s0007, Araha.0602s0017, Araha.24710s0005, Araha.11949s0004, Araha.2605s0002, Araha.2084s0008, Araha.35247s0007, Araha.16357s0003, Araha.66448s0002, Araha.2056s0003, Araha.19245s0003, Araha.17267s0002, Araha.7305s0004, Araha.11582s0001, Araha.5366s0011, Araha.8816s0004,
Araha.66739s0003, Araha.57288s0006, Araha.6867s0001, Araha.16313s0003, Araha.54009s0001, Araha.6742s0002, Araha.6810s0003, Araha.25314s0001, Araha.0602s0016, Araha.9453s0002, Araha.1612s0029, Araha.0403s0011, Araha.20565s0004, Araha.32332s0004, Araha.18894s0009, Araha.1197s0006, Araha.21185s0006, Araha.5556s0002, Araha.8117s0003, Araha.6003s0010, Araha.0665s0005, Araha.8974s0002, Araha.5675s0006, Araha.19926s0002, Araha.2471s0002,
Araha.16775s0001, Araha.1610s0003, Araha.38479s0005, Araha.3774s0004, Araha.4280s0008, Araha.5498s0018, Araha.8926s0004, Araha.7538s0008, Araha.18004s0005, Araha.2471s0012, Araha.23701s0002, Araha.3287s0010, Araha.5259s0004, Araha.26208s0003, Araha.8952s0001, Araha.7254s0007, Araha.5498s0019, Araha.11756s0235, Araha.4647s0009, Araha.21362s0004, Araha.6605s0006, Araha.15805s0003, Araha.9216s0003, Araha.1971s0015, Araha.3417s0004,
Araha.5618s0005, Araha.21283s0004, Araha.33615s0004, Araha.12988s0002, Araha.29475s0005, Araha.18871s0001
